brassinolide biosynthesis II in Pylaiella littoralis
Subsystem of 16bestgem Pylaiella littoralis, a genome-scale metabolic model of Pylaiella littoralis. It holds 4 reactions and 1 gene.

1. rxn11687
   (22S)-22-hydroxy-5α-campestan-3-one + dioxygen + a reduced [NADPH-hemoprotein reductase] -> 3-dehydro-6-deoxoteasterone + an oxidized [NADPH-hemoprotein reductase] + H2O  (cytosol)
   Genes: P_littoralis_Contig197_39_3

2. 22alpha-hydroxy-campest-4-en-3-one,NADPH:oxygen oxidoreductase (C-23-hydroxylating)
   (22S)-22-hydroxy-campest-4-en-3-one + a reduced [NADPH-hemoprotein reductase] + dioxygen -> (22R,23R)-22,23-dihydroxy-campest-4-en-3-one + an oxidized [NADPH-hemoprotein reductase] + H2O  (cytosol)
   Genes: P_littoralis_Contig197_39_3

3. rxn11688
   3-epi-6-deoxocathasterone + a reduced [NADPH-hemoprotein reductase] + dioxygen -> 6-deoxotyphasterol + an oxidized [NADPH-hemoprotein reductase] + H2O  (cytosol)
   Genes: P_littoralis_Contig197_39_3

4. 6-Deoxocathasterone:brassinosteroid C23alpha-hydroxylase
   6-deoxocathasterone + dioxygen + a reduced [NADPH-hemoprotein reductase] -> 6-deoxoteasterone + H2O + an oxidized [NADPH-hemoprotein reductase]  (cytosol)
   Genes: P_littoralis_Contig197_39_3